Organism: Bradyrhizobium archetypum. Proteins placed by automatic annotation (unreviewed entries).

Sub-pathway: isopentenyl diphosphate from 1-deoxy-D-xylulose 5-phosphate
Step 1 of 6: 1-deoxy-D-xylulose-5-phosphate reductoisomerase (EC 1.1.1.267). Genes: dxr (HCN50_25245, A0A7Y4H8A9)
  2-C-methyl-D-erythritol 4-phosphate + NADP(+) = 1-deoxy-D-xylulose 5-phosphate + NADPH + H(+) [RHEA:13717]
Step 3 of 6: 4-(cytidine 5'-diphospho)-2-C-methyl-D-erythritol kinase (EC 2.7.1.148). Genes: ispE (HCN50_04405, A0A7Y4H0R2)
  4-CDP-2-C-methyl-D-erythritol + ATP = 4-CDP-2-C-methyl-D-erythritol 2-phosphate + ADP + H(+) [RHEA:18437]
Step 4 of 6: 2-C-methyl-D-erythritol 2,4-cyclodiphosphate synthase (EC 4.6.1.12); 2-C-methyl-D-erythritol 4-phosphate cytidylyltransferase (EC 2.7.7.60). Genes: ispDF (HCN50_16755, A0A7Y4H6Y2)
  4-CDP-2-C-methyl-D-erythritol 2-phosphate = 2-C-methyl-D-erythritol 2,4-cyclic diphosphate + CMP [RHEA:23864]
  2-C-methyl-D-erythritol 4-phosphate + CTP + H(+) = 4-CDP-2-C-methyl-D-erythritol + diphosphate [RHEA:13429]
Step 5 of 6: (E)-4-hydroxy-3-methylbut-2-enyl-diphosphate synthase (flavodoxin) (EC 1.17.7.3). Genes: ispG (HCN50_09155, A0A7Y4H2I5)
  (2E)-4-hydroxy-3-methylbut-2-enyl diphosphate + oxidized [flavodoxin] + H2O + 2 H(+) = 2-C-methyl-D-erythritol 2,4-cyclic diphosphate + reduced [flavodoxin] [RHEA:43604]
Step 6 of 6: 4-hydroxy-3-methylbut-2-enyl diphosphate reductase (EC 1.17.7.4). Genes: ispH (HCN50_04860, A0A7Y4H0X6), ispH (HCN50_21885, A0A7Y4H736)
  isopentenyl diphosphate + 2 oxidized [2Fe-2S]-[ferredoxin] + H2O = (2E)-4-hydroxy-3-methylbut-2-enyl diphosphate + 2 reduced [2Fe-2S]-[ferredoxin] + 2 H(+) [RHEA:24488]
  dimethylallyl diphosphate + 2 oxidized [2Fe-2S]-[ferredoxin] + H2O = (2E)-4-hydroxy-3-methylbut-2-enyl diphosphate + 2 reduced [2Fe-2S]-[ferredoxin] + 2 H(+) [RHEA:24825]

Pathway: isopentenyl diphosphate biosynthesis via DXP pathway (isoprenoid biosynthesis) in Bradyrhizobium archetypum.
